Organism: Xenopus tropicalis

Inferred computationally, by protein orthology, from the curated human pathway; names of forms and residue numbers follow that pathway's proteins.

Steps in order:

(1) Association of Securin with Cdc20:APC/C complex
Reaction: PTTG1 (XB5905938) + CDC20:p-APC/C => CDC20:p-APC/C:PTTG1
Compartment: cytosol
Where:
  CDC20:p-APC/C = complex of phosphorylated anaphase promoting complex (APC/C), CDC20
  phosphorylated anaphase promoting complex (APC/C) = complex of ANAPC4, ANAPC5, CDC16, Ghost homologue of UBE2E1, anapc10, Ghost homologue of ANAPC16, Ghost homologue of UBE2S, anapc15, ANAPC7, CDC27, anapc11, Ghost homologue of UBE2D1, ANAPC2, ANAPC1, CDC23, Ghost homologue of UBE2C, CDC26
  CDC20:p-APC/C:PTTG1 = complex of PTTG1 (XB5905938), CDC20:p-APC/C
Evidence (PubMed): 12070128
Follows, from another pathway: Activation of APC/C:Cdc20 by dissociation of Cdc20:phospho-APC/C from Cdc20:phospho-APC/C:Mad2:Bub3:BubR1
Next: step 2

(2) Ubiquitination of Securin by phospho-APC/C:Cdc20 complex
Reaction: CDC20:p-APC/C:PTTG1 + 3 ubiquitin => CDC20:pAPC/C:K11polyUb-PTTG1
Compartment: cytosol
Catalysed by: CDC20:p-APC/C:PTTG1, ubiquitin-protein transferase activity (active unit: phosphorylated anaphase promoting complex (APC/C)) (EC 6.3.2.19)
Where:
  ubiquitin = any of rps27a(1-76), ubc, uba52
  CDC20:pAPC/C:K11polyUb-PTTG1 = complex of K11polyUb-PTTG1 (XB5905938), CDC20:p-APC/C
  K11polyUb-PTTG1 (XB5905938): with ubiquitinylated lysine
Evidence (PubMed): 12070128, 18485873
Next: step 3

(3) Degradation of multiubiquitinated Securin
Reaction: CDC20:pAPC/C:K11polyUb-PTTG1 => 4 ubiquitin + CDC20:p-APC/C
Compartment: cytosol
Catalysed by: 26S proteasome, endopeptidase activity
Where:
  26S proteasome = complex of 20S core particle, 19S regulatory particle
  20S core particle = complex of 2 20S CP inner ring, 2 20S CP outer ring
  20S CP inner ring = complex of PSMB2, Ghost homologue of PSMB3, Ghost homologue of PSMB5, PSMB1, Ghost homologue of PSMB6, Ghost homologue of PSMB7, Ghost homologue of PSMB4
  20S CP outer ring = complex of PSMA3, PSMA1, PSMA6, PSMA7, PSMA2, PSMA4, PSMA5
  19S regulatory particle = complex of 19S RP base, 19S RP lid
  19S RP base = complex of PSMD1, Ghost homologue of ADRM1, PSMC2:PSMC1:PSMD2, PSMC3:PSMC6, PSMC4:PSMC5
  PSMC2:PSMC1:PSMD2 = complex of PSMD2, PSMC2:PSMC1
  PSMC2:PSMC1 = complex of PSMC1, PSMC2
  PSMC3:PSMC6 = complex of PSMC3, PSMC6
  PSMC4:PSMC5 = complex of PSMC4, PSMC5
  19S RP lid = complex of 19S RP lid particle 2, PSMD8
  19S RP lid particle 2 = complex of 19S RP Lid Module 1, 19S RP lid particle 3
  19S RP Lid Module 1 = complex of PSMD11, PSMD7:PSMD12:PSMD13:PSMD14
  PSMD7:PSMD12:PSMD13:PSMD14 = complex of PSMD13, PSMD7, PSMD14, PSMD12
  19S RP lid particle 3 = complex of PSMD6, PSMD3, Ghost homologue of SEM1
Evidence (PubMed): 12070128
Leads on, in another pathway, to: Autocleavage of Separin; Dissociation of Cdc20 from APC/C complex

Participating genes (42): XB5905938, anapc1, anapc10, anapc11, anapc15, anapc2, anapc4, anapc5, anapc7, cdc16, cdc20, cdc23, cdc26, cdc27, psma1, psma2, psma3, psma4, psma5, psma6, psma7, psmb1, psmb2, psmc1, psmc2, psmc3, psmc4, psmc5, psmc6, psmd1, psmd11, psmd12, psmd13, psmd14, psmd2, psmd3, psmd6, psmd7, psmd8, rps27a, uba52, ubc

Name of the pathway: APC/C:Cdc20 mediated degradation of Securin
Reactome R-XTR-174154; GO: anaphase-promoting complex-dependent catabolic process (GO:0031145)

Parent pathway: APC/C:Cdc20 mediated degradation of mitotic proteins

Evidence (PubMed): 12070128, 10827941